Protein homeostasis > protein quality control > cytosolic  Hsp70 chaperone system > co-chaperone (Hsp40)
Arabidopsis thaliana, MapMan bin assignment (PLAZA 5.0)

Identifier: 19.1.5.2
Parent bin: Protein homeostasis > protein quality control > cytosolic  Hsp70 chaperone system

Genes assigned to this bin (15):
AT3G08910, J3, AT3G47940, AT1G59725, AT2G20560, AT1G10350, AT4G28480, AT2G21510, AT4G39150, J2, AT1G21080, AT5G25530, AT1G76700, AT5G01390, AT1G77020
